Pathway: Serotonergic synapse - Colobus angolensis palliatus (Angola colobus)
KEGG pathway cang04726
Organism: Colobus angolensis palliatus (Angola colobus) (Eukaryotes > Animals > Mammals > Primates)
Genes are placed on KEGG's reference pathway by orthology. The organism may not use every step.
Class: Organismal Systems > Nervous system

## Interactions and regulation (reference wiring, genes placed by orthology)
  Key: -> activation, -| inhibition, => induced expression, =| repressed expression, --- binding, -+- dissociation, ..> indirect effect, -/- lost interaction, ... state change.
  Calcium cation -> TRPC1
  Serotonin -> HTR2A/HTR2B/HTR2C
  HTR2A/HTR2B/HTR2C -> GNAQ
  GNAQ -> PLCB2 group (PLCB2, PLCB1, PLCB3, PLCB4)
  PLCB2 group -> D-myo-Inositol 1,4,5-trisphosphate
  D-myo-Inositol 1,4,5-trisphosphate -> ITPR1/ITPR2/ITPR3
  Serotonin -> HTR3B group (HTR3B, HTR3A, HTR3C, HTR3D, 105514482 [HTR3]); HTR4/HTR6/HTR7; HTR1F group (HTR1F, HTR1A, HTR1E, HTR1D, HTR1B); HTR5A/105511567 [HTR5]
  HTR2A/HTR2B/HTR2C -> CACNA1C group (CACNA1C, CACNA1D, CACNA1F, CACNA1S)
  GNAQ -> PLA2G4A group (PLA2G4A, PLA2G4F, PLA2G4C, PLA2G4B, PLA2G4E, PLA2G4D)
  HTR5A/105511567 [HTR5] -> GNAI1 group (GNAI1, GNAI2, GNAI3, GNAO1, GNB1, GNB2, GNB3, GNB5, GNG2, GNG3, GNG5, GNG11, GNG12, GNGT1, GNGT2, 105523712 [GNB4], 105520803 [GNG12])
  GNAI1 group -> PLCB2 group; KCNJ3 group (KCNJ3, KCNJ6, KCNJ9, KCNJ5)
  GNAI1 group -| CACNA1A/CACNA1B; ADCY5
  HTR1F group -> GNAI1 group
  HTR4/HTR6/HTR7 -> 105506399 [GNAS]/105506400 [GNAS]
  105506399 [GNAS]/105506400 [GNAS] -> ADCY5
  Diacylglycerol -> PRKCA/PRKCB/PRKCG
  Calcium cation -> PRKCA/PRKCB/PRKCG
  PTGS1/PTGS2 -| ADCY5 (indirect effect)
  PRKCA/PRKCB/PRKCG -| CASP3
  Calcium cation -> HRAS group (HRAS, KRAS, NRAS, 105504520 [NRAS]); DUSP1 (indirect effect)
  DUSP1 -| MAPK3/MAPK1 (dephosphorylation)
  MAPK3/MAPK1 -> PRKCA/PRKCB/PRKCG
  HRAS group -> ARAF/BRAF/RAF1
  ARAF/BRAF/RAF1 -> MAP2K1
  MAP2K1 -> MAPK3/MAPK1 (phosphorylation)
  RAPGEF3 -> 3',5'-Cyclic AMP
  3',5'-Cyclic AMP -> PRKACG/PRKACA/PRKACB

## Genes
  MAOA (105509431): amine oxidase [flavin-containing] A isoform X1 [K00274; EC 1.4.3.4]
  MAOB (105509432): amine oxidase [flavin-containing] B isoform X1 [K00274; EC 1.4.3.4]
  105523573: arachidonate 12-lipoxygenase, epidermal-type-like [K00458; EC 1.13.11.31]
  ALOX12 (105523575): arachidonate 12-lipoxygenase, 12S-type isoform X1 [K00458; EC 1.13.11.31]
  ALOX15 (105523522): arachidonate 15-lipoxygenase isoform X1 [K00460; EC 1.13.11.33]
  105523680: LOW QUALITY PROTEIN: allene oxide synthase-lipoxygenase protein-like [K00460; EC 1.13.11.33]
  ALOX5 (105517726): arachidonate 5-lipoxygenase [K00461; EC 1.13.11.34]
  TPH2 (105502696): tryptophan 5-hydroxylase 2 [K00502; EC 1.14.16.4]
  TPH1 (105508574): tryptophan 5-hydroxylase 1 [K00502; EC 1.14.16.4]
  PTGS1 (105501419): prostaglandin G/H synthase 1 isoform X1 [K00509; EC 1.14.99.1]
  DDC (105515691): aromatic-L-amino-acid decarboxylase isoform X1 [K01593; EC 4.1.1.28, 4.1.1.105]
  CASP3 (105524344): caspase-3 [K02187; EC 3.4.22.56]
  PRKCA (105503488): protein kinase C alpha type [K02677; EC 2.7.11.13]
  HRAS (105503192): GTPase HRas isoform X1 [K02833]
  HTR1F (105501594): 5-hydroxytryptamine receptor 1 [K04153]
  HTR1A (105503268): 5-hydroxytryptamine receptor 1 [K04153]
  HTR1E (105511708): 5-hydroxytryptamine receptor 1 [K04153]
  HTR1D (105514286): 5-hydroxytryptamine receptor 1 [K04153]
  HTR1B (105519996): 5-hydroxytryptamine receptor 1 [K04153]
  HTR2A (105510127): 5-hydroxytryptamine receptor 2 [K04157]
  HTR2B (105518833): 5-hydroxytryptamine receptor 2 [K04157]
  HTR2C (105522920): 5-hydroxytryptamine receptor 2 [K04157]
  HTR4 (105504207): 5-hydroxytryptamine receptor 4 [K04160]
  HTR5A (105511366): 5-hydroxytryptamine receptor 5 [K04161]
  105511567: 5-hydroxytryptamine receptor 5 [K04161]
  HTR6 (105506011): 5-hydroxytryptamine receptor 6 [K04162]
  HTR7 (105515939): 5-hydroxytryptamine receptor 7 [K04163]
  CACNA1A (105519853): voltage-dependent P/Q-type calcium channel subunit alpha-1A [K04344]
  PRKACG (105516624): cAMP-dependent protein kinase catalytic subunit gamma [K04345; EC 2.7.11.11]
  PRKACA (105519745): cAMP-dependent protein kinase catalytic subunit alpha isoform X1 [K04345; EC 2.7.11.11]
  PRKACB (105521806): cAMP-dependent protein kinase catalytic subunit beta isoform X1 [K04345; EC 2.7.11.11]
  GNG12 (105508084): guanine nucleotide-binding protein G(I)/G(S)/G(O) subunit gamma-12 [K04347]
  105520803: guanine nucleotide-binding protein G(I)/G(S)/G(O) subunit gamma-12-like [K04347]
  BRAF (105511179): serine/threonine-protein kinase B-raf [K04365; EC 2.7.11.1]
  RAF1 (105519101): RAF proto-oncogene serine/threonine-protein kinase isoform X1 [K04366; EC 2.7.11.1]
  MAP2K1 (105510526): dual specificity mitogen-activated protein kinase kinase 1 [K04368; EC 2.7.12.2]
  MAPK3 (105505634): mitogen-activated protein kinase 3 isoform X1 [K04371; EC 2.7.11.24]
  MAPK1 (105515489): mitogen-activated protein kinase 1 [K04371; EC 2.7.11.24]
  APP (105500815): amyloid beta A4 protein isoform X1 [K04520]
  GNAO1 (105525409): guanine nucleotide-binding protein G(o) subunit alpha isoform X1 [K04534]
  GNB1 (105503945): guanine nucleotide-binding protein G(I)/G(S)/G(T) subunit beta-1 [K04536]
  GNB2 (105513099): guanine nucleotide-binding protein G(I)/G(S)/G(T) subunit beta-2 [K04537]
  105523712: guanine nucleotide-binding protein subunit beta-4 [K04538]
  GNB5 (105502226): guanine nucleotide-binding protein subunit beta-5 [K04539]
  GNG3 (105512258): guanine nucleotide-binding protein G(I)/G(S)/G(O) subunit gamma-3 [K04540]
  GNG5 (105507261): guanine nucleotide-binding protein G(I)/G(S)/G(O) subunit gamma-5 [K04542]
  GNG11 (105521045): guanine nucleotide-binding protein G(I)/G(S)/G(O) subunit gamma-11 [K04546]
  GNGT1 (105521044): guanine nucleotide-binding protein G(T) subunit gamma-T1 [K04548]
  GNGT2 (105524588): guanine nucleotide-binding protein G(I)/G(S)/G(O) subunit gamma-T2 [K04549]
  GNAI1 (105501681): guanine nucleotide-binding protein G(i) subunit alpha-1 [K04630]
  GNAI2 (105509681): guanine nucleotide-binding protein G(i) subunit alpha-2 isoform X1 [K04630]
  GNAI3 (105516095): guanine nucleotide-binding protein G(k) subunit alpha [K04630]
  105506399: neuroendocrine secretory protein 55 [K04632]
  105506400: guanine nucleotide-binding protein G(s) subunit alpha isoform X1 [K04632]
  GNAQ (105520744): guanine nucleotide-binding protein G(q) subunit alpha [K04634]
  HTR3B (105501046): 5-hydroxytryptamine receptor 3 [K04819]
  HTR3A (105501047): 5-hydroxytryptamine receptor 3 [K04819]
  HTR3C (105514453): 5-hydroxytryptamine receptor 3 [K04819]
  HTR3D (105514481): 5-hydroxytryptamine receptor 3 [K04819]
  105514482: 5-hydroxytryptamine receptor 3 [K04819]
  CACNA1B (105522784): voltage-dependent N-type calcium channel subunit alpha-1B [K04849]
  CACNA1C (105503912): voltage-dependent L-type calcium channel subunit alpha-1C isoform X1 [K04850]
  CACNA1D (105515441): voltage-dependent L-type calcium channel subunit alpha-1D isoform X1 [K04851]
  CACNA1F (105514987): voltage-dependent L-type calcium channel subunit alpha-1F isoform X1 [K04853]
  CACNA1S (105504320): voltage-dependent L-type calcium channel subunit alpha-1S [K04857]
  KCND2 (105508525): potassium voltage-gated channel Shal-related subfamily D member 2 [K04892]
  KCNN2 (105527355): small conductance calcium-activated potassium channel protein 2 isoform X1 [K04943]
  ITPR1 (105508383): inositol 1,4,5-trisphosphate receptor type 1 [K04958]
  ITPR2 (105515211): inositol 1,4,5-trisphosphate receptor type 2 [K04959]
  ITPR3 (105514217): inositol 1,4,5-trisphosphate receptor type 3 [K04960]
  TRPC1 (105523292): transient receptor potential cation channel subfamily C member 1 [K04964]
  KCNJ3 (105501479): potassium inwardly-rectifying channel subfamily J member 3 [K04997]
  KCNJ5 (105506494): potassium inwardly-rectifying channel subfamily J member 5 [K04999]
  KCNJ6 (105520351): G protein-activated inward rectifier potassium channel 2 [K05000]
  KCNJ9 (105522656): potassium inwardly-rectifying channel subfamily J member 9 [K05002]
  SLC6A4 (105510866): solute carrier family 6 (neurotransmitter transporter, serotonin) member 4 [K05037]
  GABRB1 (105501403): gamma-aminobutyric acid receptor subunit beta-1 isoform X1 [K05181]
  GABRB3 (105512421): gamma-aminobutyric acid receptor subunit beta-3 isoform X1 [K05181]
  GABRB2 (105515797): gamma-aminobutyric acid receptor subunit beta-2 isoform X1 [K05181]
  PLCB2 (105505028): 1-phosphatidylinositol 4,5-bisphosphate phosphodiesterase beta-2 [K05858; EC 3.1.4.11]
  PLCB1 (105510999): 1-phosphatidylinositol 4,5-bisphosphate phosphodiesterase beta-1 [K05858; EC 3.1.4.11]
  PLCB3 (105512214): 1-phosphatidylinositol 4,5-bisphosphate phosphodiesterase beta-3 [K05858; EC 3.1.4.11]
  PLCB4 (105516588): 1-phosphatidylinositol 4,5-bisphosphate phosphodiesterase beta-4 isoform X1 [K05858; EC 3.1.4.11]
  CYP2C259 (105527570): cytochrome P450 2C3-like isoform X1 [K07413; EC 1.14.14.1]
  CYP2J2 (105511111): cytochrome P450 2J2 [K07418; EC 1.14.14.1, 1.14.14.73, 1.14.14.74, 1.14.14.75]
  CYP4X1 (105515243): cytochrome P450 4X1 isoform X1 [K07428; EC 1.14.14.1]
  GNB3 (105519004): guanine nucleotide-binding protein G(I)/G(S)/G(T) subunit beta-3 [K07825]
  GNG2 (105525968): guanine nucleotide-binding protein G(I)/G(S)/G(O) subunit gamma-2 isoform X1 [K07826]
  KRAS (105515217): GTPase KRas isoform X1 [K07827]
  105504520: GTPase NRas [K07828]
  NRAS (105505387): GTPase NRas [K07828]
  RAPGEF3 (105507675): Rap guanine nucleotide exchange factor 3 [K08014]
  ALOX12B (105523639): arachidonate 12-lipoxygenase (R-type) [K08021; EC 1.13.11.-]
  ALOX15B (105523638): arachidonate 15-lipoxygenase B isoform X1 [K08022; EC 1.13.11.33, 1.13.11.-]
  ADCY5 (105517990): adenylate cyclase type 5 isoform X1 [K08045; EC 4.6.1.1]
  SLC18A2 (105501765): MFS transporter, DHA1 family, solute carrier family 18 (vesicular amine transporter), member A1/2 [K08155]
  SLC18A1 (105510160): MFS transporter, DHA1 family, solute carrier family 18 (vesicular amine transporter), member A1/2 [K08155]
  ARAF (105509473): serine/threonine-protein kinase A-Raf [K08845; EC 2.7.11.1]
  PTGS2 (105506149): prostaglandin G/H synthase 2 [K11987; EC 1.14.99.1]
  PLA2G4A (105506150): cytosolic phospholipase A2 isoform X1 [K16342; EC 3.1.1.4]
  PLA2G4F (105511116): cytosolic phospholipase A2 zeta [K16342; EC 3.1.1.4]
  PLA2G4C (105514894): cytosolic phospholipase A2 gamma [K16342; EC 3.1.1.4]
  PLA2G4B (105525430): cytosolic phospholipase A2 beta [K16342; EC 3.1.1.4]
  PLA2G4E (105525434): cytosolic phospholipase A2 epsilon [K16342; EC 3.1.1.4]
  PLA2G4D (105525436): cytosolic phospholipase A2 delta [K16342; EC 3.1.1.4]
  CYP2D8 (105514021): cytochrome P450 2D17-like isoform X1 [K17712; EC 1.14.14.1]
  CYP2D6 (105514022): cytochrome P450 2D17 isoform X1 [K17712; EC 1.14.14.1]
  105504518: cytochrome P450 2C20-like [K17718; EC 1.14.14.1]
  105527573: cytochrome P450 2C20 isoform X1 [K17718; EC 1.14.14.1]
  CYP2C19B (105501587): cytochrome P450 2C9 isoform X1 [K17719; EC 1.14.14.51, 1.14.14.52, 1.14.14.53, 1.14.14.-]
  CYP2C19A (105504516): cytochrome P450 2C9-like isoform X1 [K17719; EC 1.14.14.51, 1.14.14.52, 1.14.14.53, 1.14.14.-]
  105504517: cytochrome P450 2C9-like [K17719; EC 1.14.14.51, 1.14.14.52, 1.14.14.53, 1.14.14.-]
  PRKCB (105523456): protein kinase C beta type [K19662; EC 2.7.11.13]
  PRKCG (105524211): protein kinase C gamma type isoform X1 [K19663; EC 2.7.11.13]
  DUSP1 (105515851): dual specificity protein phosphatase 1 isoform X1 [K21278; EC 3.1.3.16, 3.1.3.48]
